Cofactor and Prosthetic Group Biosynthesis in Streptomyces cattleya NRRL 8057 DSM 46488
Subsystem of EMBL GEMs Streptomyces cattleya NRRL 8057 DSM 46488, a genome-scale metabolic model of Streptomyces cattleya NRRL 8057 DSM 46488. It holds 118 reactions and 108 genes.
The model file names no subsystems; reactions are grouped by the subsystem or pathway that their identifiers have in BiGG, VMH, KEGG or MetaCyc, so a group may be only a fragment of its pathway.

1. 5'-deoxyadenosine nuclosidase (5DOAN)
   5'-Deoxyadenosine + H2O → 5'-deoxyribose + Adenine  (cytosol)

2. 4-aminobenzoate synthase (ADCL), EC 4.1.3.38
   4-amino-4-deoxychorismate → 4-Aminobenzoate + H+ + Pyruvate  (cytosol)
   Genes: WP_014146027.1

3. Dihydropteroate synthase (DHPS2), EC 2.5.1.15
   4-Aminobenzoate + 6-hydroxymethyl-dihydropterin pyrophosphate → Dihydropteroate + Diphosphate  (cytosol)
   Genes: WP_014143386.1 or WP_014144711.1

4. Dihydrofolate synthase (DHFS), EC 6.3.2.17
   ATP + Dihydropteroate + L-Glutamate → ADP + 7,8-Dihydrofolate + H+ + Phosphate  (cytosol)
   Genes: WP_014142494.1

5. Dihydrofolate reductase (DHFR), EC 1.5.1.3
   7,8-Dihydrofolate + H+ + Nicotinamide adenine dinucleotide phosphate - reduced ⇌ Nicotinamide adenine dinucleotide phosphate + 5,6,7,8-Tetrahydrofolate  (cytosol)

6. 1-deoxy-D-xylulose 5-phosphate synthase (DXPS), EC 2.2.1.7
   Glyceraldehyde 3-phosphate + H+ + Pyruvate → CO2 + 1-deoxy-D-xylulose 5-phosphate  (cytosol)
   Genes: WP_014145383.1 or WP_014145684.1

7. 1-deoxy-D-xylulose reductoisomerase (DXPRIi), EC 1.1.1.267
   1-deoxy-D-xylulose 5-phosphate + H+ + Nicotinamide adenine dinucleotide phosphate - reduced → 2-C-methyl-D-erythritol 4-phosphate + Nicotinamide adenine dinucleotide phosphate  (cytosol)

8. 2-C-methyl-D-erythritol 4-phosphate cytidylyltransferase (MEPCT), EC 2.7.7.60
   2-C-methyl-D-erythritol 4-phosphate + CTP + H+ → 4-(cytidine 5'-diphospho)-2-C-methyl-D-erythritol + Diphosphate  (cytosol)
   Genes: WP_086010112.1

9. 4-(cytidine 5'-diphospho)-2-C-methyl-D-erythritol kinase (CDPMEK), EC 2.7.1.148
   4-(cytidine 5'-diphospho)-2-C-methyl-D-erythritol + ATP → 2-phospho-4-(cytidine 5'-diphospho)-2-C-methyl-D-erythritol + ADP + H+  (cytosol)
   Genes: WP_014142896.1

10. 2-C-methyl-D-erythritol 2,4-cyclodiphosphate synthase (MECDPS), EC 4.6.1.12
   2-phospho-4-(cytidine 5'-diphospho)-2-C-methyl-D-erythritol → 2-C-methyl-D-erythritol 2,4-cyclodiphosphate + CMP  (cytosol)
   Genes: WP_014143231.1

11. 2C-methyl-D-erythritol 2,4 cyclodiphosphate dehydratase (MECDPDH2)
   2-C-methyl-D-erythritol 2,4-cyclodiphosphate + Nicotinamide adenine dinucleotide - reduced → 1-hydroxy-2-methyl-2-(E)-butenyl 4-diphosphate + H2O + Nicotinamide adenine dinucleotide  (cytosol)
   Genes: WP_014145192.1

12. 1-hydroxy-2-methyl-2-(E)-butenyl 4-diphosphate reductase (dmpp) (DMPPS), EC 1.17.1.2
   H+ + 1-hydroxy-2-methyl-2-(E)-butenyl 4-diphosphate + Nicotinamide adenine dinucleotide - reduced → Dimethylallyl diphosphate + H2O + Nicotinamide adenine dinucleotide  (cytosol)
   Genes: WP_014141888.1 or WP_078590785.1

13. Dimethylallyltranstransferase (DMATT), EC 2.5.1.1
   Dimethylallyl diphosphate + Isopentenyl diphosphate → Geranyl diphosphate + Diphosphate  (cytosol)
   Genes: WP_014144220.1 or WP_014146377.1 or WP_078590815.1

14. Geranyltranstransferase (GRTT), EC 2.5.1.10
   Geranyl diphosphate + Isopentenyl diphosphate → Farnesyl diphosphate + Diphosphate  (cytosol)
   Genes: WP_014144220.1 or WP_014144608.1 or WP_014146377.1 or WP_014150704.1

15. Octaprenyl pyrophosphate synthase (OCTDPS), EC 2.5.1.90
   Farnesyl diphosphate + 5 Isopentenyl diphosphate → All-trans-Octaprenyl diphosphate + 5 Diphosphate  (cytosol)
   Genes: WP_014144220.1

16. 1,4-dihydroxy-2-naphthoate octaprenyltransferase (DHNAOT4), EC 2.5.1.74
   1,4-Dihydroxy-2-naphthoate + H+ + All-trans-Octaprenyl diphosphate → 2-Demethylmenaquinol 8 + CO2 + Diphosphate  (cytosol)
   Genes: WP_014144171.1 and WP_014144172.1

17. S-adenosylmethione:2-demthylmenaquinole methyltransferase (menaquinone 8) (AMMQLT8), EC 2.1.1.163
   2-Demethylmenaquinol 8 + S-Adenosyl-L-methionine → S-Adenosyl-L-homocysteine + H+ + Menaquinol 8  (cytosol)
   Genes: WP_014146363.1

18. Hydroxybenzoate octaprenyltransferase (HBZOPT), EC 2.5.1.39
   4-Hydroxybenzoate + All-trans-Octaprenyl diphosphate → 3-Octaprenyl-4-hydroxybenzoate + Diphosphate  (cytosol)

19. Octaprenyl-hydroxybenzoate decarboxylase (OPHBDC), EC 4.1.1.98
   3-Octaprenyl-4-hydroxybenzoate + H+ → 2-Octaprenylphenol + CO2  (cytosol)
   Genes: WP_014144170.1 or WP_014144172.1 or (WP_014144170.1 and WP_014144172.1)

20. 2-Octaprenylphenol hydroxylase (OPHHX)
   2-Octaprenylphenol + 0.5 O2 → 2-Octaprenyl-6-hydroxyphenol  (cytosol)
   Genes: WP_014146299.1 or WP_014150873.1

21. Isopentenyl-diphosphate D-isomerase (IPDDI), EC 5.3.3.2
   Isopentenyl diphosphate ⇌ Dimethylallyl diphosphate  (cytosol)
   Genes: WP_014141657.1 or WP_014145635.1

22. 1-hydroxy-2-methyl-2-(E)-butenyl 4-diphosphate reductase (ipdp) (IPDPS), EC 1.17.1.2
   H+ + 1-hydroxy-2-methyl-2-(E)-butenyl 4-diphosphate + Nicotinamide adenine dinucleotide - reduced → H2O + Isopentenyl diphosphate + Nicotinamide adenine dinucleotide  (cytosol)
   Genes: WP_014141888.1 or WP_078590785.1

23. Pyridoxine 5'-phosphate synthase (PDX5PS)
   1-deoxy-D-xylulose 5-phosphate + Nicotinamide adenine dinucleotide + O-Phospho-4-hydroxy-L-threonine → CO2 + H+ + 2 H2O + Nicotinamide adenine dinucleotide - reduced + Pyridoxine 5'-phosphate + Phosphate  (cytosol)

24. Pyridoxine 5'-phosphate oxidase (PDX5POi), EC 1.4.3.5
   O2 + Pyridoxine 5'-phosphate → Hydrogen peroxide + Pyridoxal 5'-phosphate  (cytosol)
   Genes: WP_014143145.1

25. D-alanine transaminase (ALATA_D2)
   D-Alanine + Pyridoxal 5'-phosphate → Pyridoxamine 5'-phosphate + Pyruvate  (cytosol)
   Genes: WP_014143371.1

26. Hypothetical enyme (HYPOE), EC 3.1.3.74
   H2O + Pyridoxamine 5'-phosphate → Phosphate + Pyridoxamine  (cytosol)
   Genes: WP_014142662.1

27. Pyridoxamine 5'-phosphate oxidase (PYAM5PO), EC 1.4.3.5
   H2O + O2 + Pyridoxamine 5'-phosphate → Hydrogen peroxide + Ammonium + Pyridoxal 5'-phosphate  (cytosol)
   Genes: WP_014143145.1

28. Alanine transaminase (ALATA_L2)
   L-Alanine + Pyridoxal 5'-phosphate → Pyridoxamine 5'-phosphate + Pyruvate  (cytosol)
   Genes: WP_014143371.1

29. Pyridoxal 5-phosphate phosphatase (PYDXPP), EC 3.1.3.74
   H2O + Pyridoxal 5'-phosphate → Phosphate + Pyridoxal  (cytosol)
   Genes: WP_014142662.1 or WP_014143758.1 or WP_014143924.1

30. Pyridoxal kinase (PYDXK), EC 2.7.1.35
   ATP + Pyridoxal → ADP + H+ + Pyridoxal 5'-phosphate  (cytosol)

31. Pyridoxine 5-phosphate phosphatase (PDXPP), EC 3.1.3.74
   H2O + Pyridoxine 5'-phosphate → Phosphate + Pyridoxine  (cytosol)
   Genes: WP_014142662.1 or WP_014143924.1

32. Pyridoxine kinase (PYDXNK), EC 2.7.1.35
   ATP + Pyridoxine → ADP + H+ + Pyridoxine 5'-phosphate  (cytosol)

33. Thiazole phosphate synthesis (THZPSN)
   ATP + L-Cysteine + 1-deoxy-D-xylulose 5-phosphate + L-Tyrosine → 4-Methyl-5-(2-phosphoethyl)-thiazole + L-Alanine + AMP + CO2 + H+ + H2O + Diphosphate + 4-Hydroxy-benzyl alcohol  (cytosol)
   Genes: WP_014141987.1 or WP_014141989.1

34. Thiamine-phosphate diphosphorylase (TMPPP), EC 2.5.1.3
   2-Methyl-4-amino-5-hydroxymethylpyrimidine diphosphate + 4-Methyl-5-(2-phosphoethyl)-thiazole + H+ → Diphosphate + Thiamin monophosphate  (cytosol)
   Genes: WP_014141984.1 or WP_014145110.1

35. Thiamine-phosphate kinase (TMPK), EC 2.7.4.16
   ATP + Thiamin monophosphate → ADP + Thiamine diphosphate  (cytosol)
   Genes: WP_014145109.1

36. Thiamin pyrophosphatase (TDP), EC 3.6.1.15
   H2O + Thiamine diphosphate → H+ + Phosphate + Thiamin monophosphate  (cytosol)
   Genes: WP_014144653.1

37. S-adenosylmethione:2-demethylmenaquinone methyltransferase (AMMQT8_2)
   2-Demethylmenaquinone 8 + S-Adenosyl-L-methionine → S-Adenosyl-L-homocysteine + H+ + Menaquinone 8  (cytosol)
   Genes: WP_014146363.1

38. 4-amino-2-methyl-5-phosphomethylpyrimidine synthetase (AMPMS)
   5-amino-1-(5-phospho-D-ribosyl)imidazole + H2O → 4-Amino-2-methyl-5-phosphomethylpyrimidine + 2 Formate + 4 H+  (cytosol)
   Genes: WP_014143912.1

39. Phosphomethylpyrimidine kinase (PMPK), EC 2.7.4.7
   4-Amino-2-methyl-5-phosphomethylpyrimidine + ATP → 2-Methyl-4-amino-5-hydroxymethylpyrimidine diphosphate + ADP  (cytosol)
   Genes: WP_014145110.1

40. 2-Methyl-4-amino-5-hydroxymethylpyrimidine diphosphatase (2MAHMP)
   2-Methyl-4-amino-5-hydroxymethylpyrimidine diphosphate + H2O → 4-Amino-2-methyl-5-phosphomethylpyrimidine + H+ + Phosphate  (cytosol)
   Genes: WP_014144653.1

41. 4-amino-2-methyl-5-phosphomethylpyrimidine synthetase (AMPMS2)
   5-amino-1-(5-phospho-D-ribosyl)imidazole + H2O + Nicotinamide adenine dinucleotide → 4-Amino-2-methyl-5-phosphomethylpyrimidine + 2 Formate + 3 H+ + Nicotinamide adenine dinucleotide - reduced  (cytosol)
   Genes: WP_014143912.1

42. Aspartate 1-decarboxylase (ASP1DC), EC 4.1.1.15
   L-Aspartate + H+ → Beta-Alanine + CO2  (cytosol)
   Genes: WP_014151114.1 or WP_042507762.1

43. Pantothenate synthase (PANTS), EC 6.3.2.1
   Beta-Alanine + ATP + (R)-Pantoate → AMP + H+ + (R)-Pantothenate + Diphosphate  (cytosol)
   Genes: WP_014141728.1 or WP_014143366.1

44. Pantothenate kinase (PNTK), EC 2.7.1.33
   ATP + (R)-Pantothenate → D-4'-Phosphopantothenate + ADP + H+  (cytosol)
   Genes: WP_014143363.1 or WP_014144349.1

45. Phosphopantothenate-cysteine ligase (PPNCL2), EC 6.3.2.5
   D-4'-Phosphopantothenate + CTP + L-Cysteine → N-((R)-4-Phosphopantothenoyl)-L-cysteine + CMP + H+ + Diphosphate  (cytosol)
   Genes: WP_014142914.1 or WP_014146049.1

46. Phosphopantothenoylcysteine decarboxylase (PPCDC), EC 4.1.1.36
   N-((R)-4-Phosphopantothenoyl)-L-cysteine + H+ → CO2 + Pantetheine 4'-phosphate  (cytosol)
   Genes: WP_014142914.1 or WP_014146049.1

47. Pantetheine-phosphate adenylyltransferase (PTPATi), EC 2.7.7.3
   ATP + H+ + Pantetheine 4'-phosphate → Dephospho-CoA + Diphosphate  (cytosol)
   Genes: WP_014145116.1

48. Dephospho-CoA kinase (DPCOAK), EC 2.7.1.24
   ATP + Dephospho-CoA → ADP + Coenzyme A + H+  (cytosol)
   Genes: WP_014141882.1

49. L-aspartate oxidase (ASPO5), EC 1.5.99
   L-Aspartate + Fumarate → H+ + Iminoaspartate + Succinate  (cytosol)
   Genes: WP_014143365.1

50. Quinolinate synthase (QULNS), EC 2.5.1.72
   Dihydroxyacetone phosphate + Iminoaspartate → 2 H2O + Phosphate + Quinolinate  (cytosol)
   Genes: WP_014142046.1

51. Nicotinate-nucleotide diphosphorylase (carboxylating) (NNDPR), EC 2.4.2.19
   2 H+ + 5-Phospho-alpha-D-ribose 1-diphosphate + Quinolinate → CO2 + Nicotinate D-ribonucleotide + Diphosphate  (cytosol)
   Genes: WP_014143364.1

52. Biotin synthase (BTS3r), EC 2.8.1.6
   Dethiobiotin + 2 Sulfur ⇌ Biotin + Hydrogen sulfide  (cytosol)
   Genes: WP_014151746.1

53. Cobinamide adenyltransferase (CBIAT), EC 2.5.1.17
   ATP + Cobinamide + H+ ⇌ Adenosyl cobinamide + Inorganic triphosphate  (cytosol)
   Genes: WP_014141808.1

54. Cob(I)alamin adenosyltransferase (CBLAT), EC 2.5.1.17
   ATP + Cob(I)alamin + H+ ⇌ Adenosylcobalamin + Inorganic triphosphate  (cytosol)
   Genes: WP_014141808.1

55. Cobinamide adenyltransferase (CBIAT_DELETE)
   ATP + Cobinamide + H2O → Adenosyl cobinamide + Phosphate + Diphosphate  (cytosol)

56. Cob(I)alamin adenosyltransferase (CBLAT_DELETE), EC 2.5.1.17
   ATP + Cob(I)alamin + H2O → Adenosylcobalamin + Phosphate + Diphosphate  (cytosol)

57. 3,4-Dihydroxy-2-butanone-4-phosphate synthase (DB4PS), EC 4.1.99.12
   D-Ribulose 5-phosphate → 3,4-dihydroxy-2-butanone 4-phosphate + Formate + H+  (cytosol)

58. Riboflavin synthase (RBFSa), EC 2.5.1.78
   4-(1-D-Ribitylamino)-5-aminouracil + 3,4-dihydroxy-2-butanone 4-phosphate → 6,7-Dimethyl-8-(1-D-ribityl)lumazine + 2 H2O + Phosphate  (cytosol)
   Genes: WP_014146073.1 and WP_014146076.1

59. Riboflavin synthase (RBFSb), EC 2.5.1.9
   2 6,7-Dimethyl-8-(1-D-ribityl)lumazine → 4-(1-D-Ribitylamino)-5-aminouracil + Riboflavin  (cytosol)
   Genes: WP_014146073.1 and WP_014146076.1

60. Riboflavin kinase (RBFK), EC 2.7.1.26
   ATP + Riboflavin → ADP + FMN + H+  (cytosol)
   Genes: WP_014145203.1 or WP_014145859.1

61. FMN adenylyltransferase (FMNAT), EC 2.7.7.2
   ATP + FMN + H+ → Flavin adenine dinucleotide oxidized + Diphosphate  (cytosol)
   Genes: WP_014145203.1

62. FMN reductase (FMNRx), EC 1.5.1.42
   FMN + H+ + Nicotinamide adenine dinucleotide - reduced → Reduced FMN + Nicotinamide adenine dinucleotide  (cytosol)
   Genes: WP_014150790.1 or WP_014151759.1

63. FMN reductase (FMNRx2), EC 1.5.1.39
   FMN + H+ + Nicotinamide adenine dinucleotide phosphate - reduced → Reduced FMN + Nicotinamide adenine dinucleotide phosphate  (cytosol)
   Genes: WP_014151759.1

64. Erythrose 4-phosphate dehydrogenase (E4PD), EC 1.2.1.72
   D-Erythrose 4-phosphate + H2O + Nicotinamide adenine dinucleotide ⇌ 4-Phospho-D-erythronate + 2 H+ + Nicotinamide adenine dinucleotide - reduced  (cytosol)
   Genes: WP_014145928.1

65. Erythronate 4-phosphate (4per) dehydrogenase (PERD), EC 1.1.1.290
   4-Phospho-D-erythronate + Nicotinamide adenine dinucleotide ⇌ H+ + Nicotinamide adenine dinucleotide - reduced + 2-Oxo-3-hydroxy-4-phosphobutanoate  (cytosol)

66. O-Phospho-4-hydroxy-L-threonine:2-oxoglutarate aminotransferase (OHPBAT), EC 2.6.1.52
   L-Glutamate + 2-Oxo-3-hydroxy-4-phosphobutanoate ⇌ 2-Oxoglutarate + O-Phospho-4-hydroxy-L-threonine  (cytosol)
   Genes: WP_014143148.1

67. 4-Hydroxy-L-threonine synthase (4HTHRS), EC 4.2.3.1
   H2O + O-Phospho-4-hydroxy-L-threonine → 4-Hydroxy-L-threonine + Phosphate  (cytosol)
   Genes: WP_014144888.1 or WP_014151325.1

68. 4-Hydroxy-L-threonine kinase (4HTHRK), EC 2.7.1
   4-Hydroxy-L-threonine + ATP → ADP + H+ + O-Phospho-4-hydroxy-L-threonine  (cytosol)

69. FAD reductase (FADRx), EC 1.5.1.45
   Flavin adenine dinucleotide oxidized + H+ + Nicotinamide adenine dinucleotide - reduced → Flavin adenine dinucleotide reduced + Nicotinamide adenine dinucleotide  (cytosol)
   Genes: WP_086010093.1

70. GDP diphosphokinase (GDPDPK), EC 2.7.6.5
   ATP + GDP → AMP + H+ + Guanosine 3',5'-bis(diphosphate)  (cytosol)
   Genes: WP_014628040.1

71. Guanosine-3',5'-bis(diphosphate) 3'-diphosphatase (PPGPPDP), EC 3.1.7.2
   H2O + Guanosine 3',5'-bis(diphosphate) → GDP + Diphosphate  (cytosol)
   Genes: WP_014142868.1 or WP_014628040.1

72. Gamma-glutamylcysteine synthetase (GLUCYS), EC 6.3.2.2
   ATP + L-Cysteine + L-Glutamate → ADP + Gamma-L-Glutamyl-L-cysteine + H+ + Phosphate  (cytosol)
   Genes: WP_014145363.1

73. Glutathione synthetase (GTHS), EC 6.3.2.3
   ATP + Gamma-L-Glutamyl-L-cysteine + Glycine → ADP + Reduced glutathione + H+ + Phosphate  (cytosol)

74. Formaldehyde glutathione ligase (spontaneous) (FALGTHLs), EC 4.4.1.22
   Formaldehyde + Reduced glutathione ⇌ Hydroxymethylglutathione  (cytosol)
   Genes: none (spontaneous)

75. Formaldehyde dehydrogenase (FALDH2), EC 1.1.1, 1.1.1.284
   Hydroxymethylglutathione + Nicotinamide adenine dinucleotide ⇌ S-Formylglutathione + H+ + Nicotinamide adenine dinucleotide - reduced  (cytosol)
   Genes: WP_014141685.1

76. S-Formylglutathione hydralase (SFGTHi), EC 3.1.2.12
   S-Formylglutathione + H2O → Formate + Reduced glutathione + H+  (cytosol)
   Genes: WP_014141014.1

77. Glutathione oxidoreductase (GTHOr), EC 1.8.1.7
   Oxidized glutathione + H+ + Nicotinamide adenine dinucleotide phosphate - reduced ⇌ 2 Reduced glutathione + Nicotinamide adenine dinucleotide phosphate  (cytosol)

78. GTP cyclohydrolase I (GTPCI), EC 3.5.4.16
   GTP + H2O → 2-Amino-4-hydroxy-6-(erythro-1,2,3-trihydroxypropyl)dihydropteridine triphosphate + Formate + H+  (cytosol)
   Genes: WP_014141346.1 or WP_014143389.1

79. Dihydroneopterin triphosphate pyrophosphatase (DNTPPA), EC 3.6.1.67
   2-Amino-4-hydroxy-6-(erythro-1,2,3-trihydroxypropyl)dihydropteridine triphosphate + H2O → Dihydroneopterin monophosphate + H+ + Diphosphate  (cytosol)
   Genes: WP_014141738.1 or WP_014143725.1 or WP_014144653.1 or WP_014627248.1 or WP_042507636.1

80. Dihydroneopterin monophosphate dephosphorylase (DNMPPA), EC 3.6.1.-
   Dihydroneopterin monophosphate + H2O → Dihydroneopterin + Phosphate  (cytosol)
   Genes: WP_014143623.1 or WP_014146411.1 or WP_042507636.1

81. Dihydroneopterin aldolase reversible (DHNPA2r), EC 4.1.2.25
   Dihydroneopterin ⇌ 6-hydroxymethyl dihydropterin + Glycolaldehyde  (cytosol)
   Genes: WP_014143384.1

82. 6-hydroxymethyl-dihydropterin pyrophosphokinase (HPPK2), EC 2.7.6.3
   6-hydroxymethyl dihydropterin + ATP → 6-hydroxymethyl-dihydropterin pyrophosphate + AMP + H+  (cytosol)
   Genes: WP_014143383.1

83. GTP cyclohydrolase II (25drapp) (GTPCII2), EC 3.5.4.25
   GTP + 3 H2O → 2,5-Diamino-6-(ribosylamino)-4-(3H)-pyrimidinone 5'-phosphate + Formate + 2 H+ + Diphosphate  (cytosol)

84. Diaminohydroxyphosphoribosylaminopryrimidine deaminase (25drapp) (DHPPDA2), EC 3.5.4.26
   2,5-Diamino-6-(ribosylamino)-4-(3H)-pyrimidinone 5'-phosphate + H+ + H2O → 5-Amino-6-(5'-phosphoribosylamino)uracil + Ammonium  (cytosol)
   Genes: WP_014146072.1

85. 5-amino-6-(5-phosphoribosylamino)uracil reductase (APRAUR), EC 1.1.1.193
   5-Amino-6-(5'-phosphoribosylamino)uracil + H+ + Nicotinamide adenine dinucleotide phosphate - reduced → 5-Amino-6-(5'-phosphoribitylamino)uracil + Nicotinamide adenine dinucleotide phosphate  (cytosol)
   Genes: WP_014145411.1 or WP_014146072.1

86. Pyrimidine phosphatase (PMDPHT), EC 3.1.3.-
   5-Amino-6-(5'-phosphoribitylamino)uracil + H2O → 4-(1-D-Ribitylamino)-5-aminouracil + Phosphate  (cytosol)

87. GTP diphosphokinase (GTPDPK), EC 2.7.6.5
   ATP + GTP → AMP + Guanosine 3'-diphosphate 5'-triphosphate + H+  (cytosol)
   Genes: WP_014146013.1

88. Guanosine 3'-diphosphate 5'-triphosphate 3'-diphosphatase (GDPTPDP), EC 3.1.7.2
   Guanosine 3'-diphosphate 5'-triphosphate + H2O → GTP + Diphosphate  (cytosol)
   Genes: WP_014142868.1 or WP_014628040.1

89. Hydroxymethylpyrimidine kinase (ATP) (HMPK1), EC 2.7.1.49
   4-Amino-5-hydroxymethyl-2-methylpyrimidine + ATP → 4-Amino-2-methyl-5-phosphomethylpyrimidine + ADP + H+  (cytosol)
   Genes: WP_014145110.1

90. Isochorismate synthase (ICHORS), EC 5.4.4.2
   Chorismate ⇌ Isochorismate  (cytosol)

91. Isochorismatase (ICHORT), EC 3.3.2.1
   H2O + Isochorismate → 2,3-Dihydro-2,3-dihydroxybenzoate + Pyruvate  (cytosol)

92. 2,3-dihydro-2,3-dihydroxybenzoate dehydrogenase (DHBD), EC 1.3.1.28
   2,3-Dihydro-2,3-dihydroxybenzoate + Nicotinamide adenine dinucleotide ⇌ 2,3-Dihydroxybenzoate + H+ + Nicotinamide adenine dinucleotide - reduced  (cytosol)
   Genes: WP_014143929.1 or WP_014145035.1 or WP_014146500.1

93. 2,3-dihydroxybenzoate adenylate synthase (DHBS), EC 2.7.7.58
   2,3-Dihydroxybenzoate + ATP + H+ → (2,3-Dihydroxybenzoyl)adenylate + Diphosphate  (cytosol)

94. Enterochelin synthase (ENTCS)
   3 (2,3-Dihydroxybenzoyl)adenylate + 3 L-seryl-AMP → 6 AMP + Enterochelin + 9 H+  (cytosol)
   Genes: WP_014142631.1

95. 3-methyl-2-oxobutanoate hydroxymethyltransferase (MOHMT), EC 2.1.2.11
   3-Methyl-2-oxobutanoate + H2O + 5,10-Methylenetetrahydrofolate → 2-Dehydropantoate + 5,6,7,8-Tetrahydrofolate  (cytosol)
   Genes: WP_014142105.1

96. 2-dehydropantoate 2-reductase (DPR), EC 1.1.1.169
   2-Dehydropantoate + H+ + Nicotinamide adenine dinucleotide phosphate - reduced → Nicotinamide adenine dinucleotide phosphate + (R)-Pantoate  (cytosol)
   Genes: WP_014145051.1

97. NAD diphosphatase (NADDP), EC 3.6.1.9
   H2O + Nicotinamide adenine dinucleotide → AMP + 2 H+ + NMN  (cytosol)
   Genes: WP_014145037.1 or WP_041825148.1

98. Nicotinamide-nucleotide adenylyltransferase (NMNAT), EC 2.7.7.18
   ATP + H+ + NMN → Nicotinamide adenine dinucleotide + Diphosphate  (cytosol)

99. NMN nucleosidase (NMNN), EC 3.2.2.14
   H2O + NMN → H+ + Nicotinamide + Alpha-D-Ribose 5-phosphate  (cytosol)

100. Nicotinamidase (NNAM), EC 3.5.1.19
   H2O + Nicotinamide → Nicotinate + Ammonium  (cytosol)
   Genes: WP_014142704.1 or WP_014151789.1

101. NAD kinase (NADK), EC 2.7.1.23
   ATP + Nicotinamide adenine dinucleotide → ADP + H+ + Nicotinamide adenine dinucleotide phosphate  (cytosol)
   Genes: WP_014141743.1

102. NAD synthase (nh3) (NADS1), EC 6.3.1.5
   ATP + Deamino-NAD+ + Ammonium → AMP + H+ + Nicotinamide adenine dinucleotide + Diphosphate  (cytosol)
   Genes: WP_014151910.1 or WP_014627582.1

103. Ribosylnicotinamide kinase (RNMK), EC 2.7.1.22
   ATP + N Ribosylnicotinamide C11H15N2O5 → ADP + H+ + NMN  (cytosol)
   Genes: WP_014152001.1

104. (L-seryl)adenylate synthase (SERASr)
   ATP + H+ + L-Serine ⇌ Diphosphate + L-seryl-AMP  (cytosol)
   Genes: WP_078590884.1

105. Coproporphyrinogen oxidase (O2 required) (CPPPGO), EC 1.3.3.3
   Coproporphyrinogen III + 2 H+ + O2 → 2 CO2 + 2 H2O + Protoporphyrinogen IX  (cytosol)
   Genes: WP_014627645.1

106. Protoporphyrinogen oxidase (aerobic) (PPPGO), EC 1.3.3.4
   1.5 O2 + Protoporphyrinogen IX → 3 H2O + Protoporphyrin  (cytosol)
   Genes: WP_014145393.1

107. Ferrochelatase (FCLT), EC 4.99.1.1
   Fe2+ + Protoporphyrin → 2 H+ + Protoheme  (cytosol)
   Genes: WP_014145333.1

108. Glutamate-1-semialdehyde aminotransferase (G1SAT), EC 5.4.3.8
   L-Glutamate 1-semialdehyde ⇌ 5-Amino-4-oxopentanoate  (cytosol)
   Genes: WP_065762370.1

109. Porphobilinogen synthase (PPBNGS), EC 4.2.1.24
   2 5-Amino-4-oxopentanoate → H+ + 2 H2O + Porphobilinogen  (cytosol)
   Genes: WP_014144149.1

110. Hydroxymethylbilane synthase (HMBS), EC 4.3.1.8
   H2O + 4 Porphobilinogen → Hydroxymethylbilane + 4 Ammonium  (cytosol)
   Genes: WP_014144147.1 or WP_014151778.1

111. Uroporphyrinogen-III synthase (UPP3S), EC 4.2.1.75
   Hydroxymethylbilane → H2O + Uroporphyrinogen III  (cytosol)
   Genes: WP_014144148.1

112. Uroporphyrinogen methyltransferase (UPP3MT), EC 2.1.1.107
   2 S-Adenosyl-L-methionine + Uroporphyrinogen III → 2 S-Adenosyl-L-homocysteine + Dihydrosirohydrochlorin + H+  (cytosol)
   Genes: WP_014145975.1

113. Sirohydrochlorin dehydrogenase (NAD) (SHCHD2), EC 1.3.1.76
   Dihydrosirohydrochlorin + Nicotinamide adenine dinucleotide → H+ + Nicotinamide adenine dinucleotide - reduced + Sirohydrochlorin  (cytosol)
   Genes: WP_014145975.1

114. Sirohydrochlorin ferrochelatase (SHCHF), EC 4.99.1.4
   Fe2+ + Sirohydrochlorin → 3 H+ + Siroheme  (cytosol)
   Genes: WP_014145975.1

115. SHCHD3
   Dihydrosirohydrochlorin + Nicotinamide adenine dinucleotide → H+ + Nicotinamide adenine dinucleotide - reduced + Sirohydrochlorin 2  (cytosol)
   Genes: WP_014145975.1

116. Uroporphyrinogen decarboxylase (uroporphyrinogen III) (UPPDC1), EC 4.1.1.37
   4 H+ + Uroporphyrinogen III → 4 CO2 + Coproporphyrinogen III  (cytosol)
   Genes: WP_014145392.1

117. Glutamyl-tRNA reductase (GLUTRR), EC 1.2.1.70
   L-Glutamyl-tRNA(Glu) + H+ + Nicotinamide adenine dinucleotide phosphate - reduced → L-Glutamate 1-semialdehyde + Nicotinamide adenine dinucleotide phosphate + TRNA (Glu)  (cytosol)
   Genes: WP_014144146.1

118. Glutamyl-tRNA synthetase (GLUTRS), EC 6.1.1.24
   ATP + L-Glutamate + TRNA (Glu) → AMP + L-Glutamyl-tRNA(Glu) + Diphosphate  (cytosol)
   Genes: WP_014628041.1